Cytoskeleton organisation > microtubular network > microtubule dynamics > microtubule (MT) plus-end-tracking > MT plus-end-tracking protein (GPT)
Vaccinium macrocarpon, MapMan bin assignment (PLAZA 5.0)

Identifier: 20.1.5.1.2
Parent bin: Cytoskeleton organisation > microtubular network > microtubule dynamics > microtubule (MT) plus-end-tracking

Genes assigned to this bin (2):
- vmacro20061
- vmacro07090
